Ubiquinone biosynthesis in Entomobacter blattae G55GP

Genome GCF_014672835.1 (Alphaproteobacteria); 5 of 9 orthologous groups present.

- UbiC, Chorismate lyase (COG3161; EC 4.1.3.40): JGUZn3_RS09615 (WP_203413306.1, 188 aa)
  chorismate = 4-hydroxybenzoate + pyruvate
- UbiA, 4-hydroxybenzoate polyprenyltransferase (COG0382; EC 2.5.1.39): JGUZn3_RS03925 (WP_203414410.1, 305 aa)
  an all-trans-polyprenyl diphosphate + 4-hydroxybenzoate = a 4-hydroxy-3-(all-trans-polyprenyl)benzoate + diphosphate
- UbiH, 2-polyprenyl-6-methoxyphenol hydroxylase (COG0654; EC 1.14.13.240): JGUZn3_RS11480 (WP_238996822.1, 405 aa)
  a 2-(all-trans-polyprenyl)phenol + NADPH + O2 + H(+) = a 3-(all-trans-polyprenyl)benzene-1,2-diol + NADP(+) + H2O
- AarF, Probable protein kinase of UbiI (COG0661): JGUZn3_RS06345 (WP_203412748.1, 453 aa)
- UbiG, 2-polyprenyl-6-hydroxyphenol methylase (COG2227; EC 2.1.1.222): JGUZn3_RS01850 (WP_203414068.1, 413 aa), JGUZn3_RS09715 (WP_203413324.1, 252 aa)
  a 3-(all-trans-polyprenyl)benzene-1,2-diol + S-adenosyl-L-methionine = a 2-methoxy-6-(all-trans-polyprenyl)phenol + S-adenosyl-L-homocysteine + H(+)
Not found in this genome: UbiD (COG0043), UbiX (COG0163), COQ7 (COG2941), COQ4 (COG5031)
